Transferases: transferring sulfur-containing groups (EC 2.8) in the metabolic network seed_Seed261594_1 of Bacillus anthracis

- R06904 (rxn04713): succinyl-CoA + 3 H(+) + Naphthyl-2-methyl-succinic acid <=> succinate + naphthyl-2-methyl-succinyl-CoA [cytoplasm]. Genes: peg.2415. EC 2.8.3.-
- Biotin synthase (rxn08180): (4R,5S)-dethiobiotin + sulfur + S-adenosyl-L-methionine => 5'-deoxyadenosine + biotin + H(+) + L-methionine [cytoplasm]. Genes: peg.4303. EC 2.8.1.6
- Butanoyl-CoA:acetate CoA-transferase (rxn00875): acetyl-CoA + butanoate <=> butanoyl-CoA + acetate [cytoplasm]. Genes: peg.2415. EC 2.8.3.8
- Acetoacetyl-CoA:acetate CoA-transferase (rxn00990): acetoacetyl-CoA + acetate <=> acetyl-CoA + acetoacetate [cytoplasm]. Genes: peg.2415. EC 2.8.3.8
